Multi-process regulation > circadian clock system > morning element regulation
Eucalyptus grandis, MapMan bin assignment (PLAZA 5.0)

Identifier: 27.1.5
Parent bin: Multi-process regulation > circadian clock system
Child terms with annotated genes: Multi-process regulation > circadian clock system > morning element regulation > activation factor (TCP20) (1); Multi-process regulation > circadian clock system > morning element regulation > repression factor (TZP) (1)

Multi-process regulation > circadian clock system > morning element regulation > activation factor (TCP20) (1):
- Eucgr.B03529

Multi-process regulation > circadian clock system > morning element regulation > repression factor (TZP) (1):
- LOC104414572 (uncharacterized LOC104414572)
